MapMan bin: Cellular respiration > oxidative phosphorylation > cytochrome c oxidase complex > core components > component COX6b
Species: Chenopodium quinoa
Database: MapMan bin assignment (PLAZA 5.0)
Identifier: 2.4.5.1.7
Parent bin: Cellular respiration > oxidative phosphorylation > cytochrome c oxidase complex > core components

Genes assigned to this bin (5):
- AUR62039759
- LOC110709670 (cytochrome c oxidase subunit 6b-1-like)
- LOC110706622 (cytochrome c oxidase subunit 6b-1-like)
- LOC110721928 (cytochrome c oxidase subunit 6b-2)
- AUR62001203
